Riboflavin metabolism in Mycoplasmopsis californica
Subsystem of KBase model GCF_000695835.1, a genome-scale metabolic model of Mycoplasmopsis californica. It holds 9 reactions.
The model file names no subsystems; reactions are grouped by the subsystem or pathway that their identifiers have in BiGG, VMH, KEGG or MetaCyc, so a group may be only a fragment of its pathway.

- 3 H2O + GTP → PPi + Formate + 3 H+ + 2,5-Diamino-6-(5'-phosphoribosylamino)-4-pyrimidineone in the cytosol. GTP 7,8-8,9-dihydrolase (diphosphate-forming) (EC 3.5.4.25), no gene assigned. KEGG R00425.
- H2O + H+ + 2,5-Diamino-6-(5'-phosphoribosylamino)-4-pyrimidineone → NH3 + 5-Amino-6--5-phosphoribosylaminouracil in the cytosol. 2,5-Diamino-6-hydroxy-4-(5-phosphoribosylamino)-pyrimidine 2-aminohydrolase (EC 3.5.4.26), no gene assigned. KEGG R03459.
- NADPH + H+ + 5-Amino-6--5-phosphoribosylaminouracil → NADP + 5-Amino-6--5-phosphoribitylaminouracil in the cytosol. 5-amino-6-(5-phosphoribitylamino)uracil:NADP+ 1'-oxidoreductase (EC 1.1.1.193), no gene assigned. KEGG R03458.
- H2O + 5-Amino-6--5-phosphoribitylaminouracil → Phosphate + 4--1-D-Ribitylamino-5-aminouracil in the cytosol. pyrimidine phosphatase (EC 3.1.3.-, 3.1.3.104), no gene assigned. KEGG R07280.
- 4--1-D-Ribitylamino-5-aminouracil + 3-4-dihydroxy-2-butanone4-phosphate → 2 H2O + Phosphate + H+ + 6-7-Dimethyl-8--1-D-ribityllumazine in the cytosol. 5-amino-6-(D-ribitylamino)uracil butanedionetransferase (EC 2.5.1.78), no gene assigned. KEGG R04457.
- H+ + 2 6-7-Dimethyl-8--1-D-ribityllumazine → Riboflavin + 4--1-D-Ribitylamino-5-aminouracil in the cytosol. 6,7-Dimethyl-8-(1-D-ribityl)lumazine:6,7-dimethyl-8-(1-D-ribityl)lumazine 2,3-butanediyltransferase (EC 2.5.1.9), no gene assigned. KEGG R00066.
- Phosphate + Riboflavin → H2O + FMN in the cytosol. Riboflavin-5-phosphate phosphohydrolase (acid optimum) (EC 3.1.3.-, 3.1.3.102, 3.1.3.2), no gene assigned. KEGG R00548.
- AMP + FMN + 2 H+ → H2O + FAD in the cytosol. FAD nucleotidohydrolase (EC 3.6.1.18, 3.6.1.9), no gene assigned. KEGG R00160.
- D-Ribulose5-phosphate → Formate + H+ + 3-4-dihydroxy-2-butanone4-phosphate in the cytosol. D-ribulose 5-phosphate formate-lyase (L-3,4-dihydroxybutan-2-one 4-phosphate-forming) (EC 4.1.99.12), no gene assigned. KEGG R07281.